Organism: Capsella rubella
Source: PlantRegMap
Method: promoter scan with the factor's binding motif, no further support

Genes with the motif in their promoter (145):
Carubv10003700m.g, Carubv10017006m.g, Carubv10013569m.g, Carubv10016902m.g, Carubv10007530m.g, Carubv10016499m.g, Carubv10023623m.g, Carubv10002235m.g, Carubv10015961m.g, Carubv10011046m.g, Carubv10002825m.g, Carubv10009495m.g, Carubv10007714m.g, Carubv10000885m.g, Carubv10026433m.g, Carubv10022700m.g, Carubv10013401m.g, Carubv10011405m.g, Carubv10009986m.g, Carubv10011914m.g, Carubv10008702m.g, Carubv10023404m.g, Carubv10023401m.g, Carubv10023596m.g, Carubv10007869m.g,
Carubv10013320m.g, Carubv10023952m.g, Carubv10026387m.g, Carubv10017415m.g, Carubv10003855m.g, Carubv10010178m.g, Carubv10027386m.g, Carubv10019954m.g, Carubv10005181m.g, Carubv10009638m.g, Carubv10004910m.g, Carubv10004879m.g, Carubv10023537m.g, Carubv10008804m.g, Carubv10015520m.g, Carubv10020272m.g, Carubv10018278m.g, Carubv10011101m.g, Carubv10024742m.g, Carubv10020918m.g, Carubv10014054m.g, Carubv10025788m.g, Carubv10020914m.g, Carubv10011455m.g, Carubv10014345m.g,
Carubv10025695m.g, Carubv10017746m.g, Carubv10004423m.g, Carubv10009187m.g, Carubv10023312m.g, Carubv10004914m.g, Carubv10027498m.g, Carubv10004085m.g, Carubv10009905m.g, Carubv10005013m.g, Carubv10017236m.g, Carubv10017401m.g, Carubv10003580m.g, Carubv10024952m.g, Carubv10011260m.g, Carubv10022949m.g, Carubv10007409m.g, Carubv10006313m.g, Carubv10017979m.g, Carubv10002244m.g, Carubv10019123m.g, Carubv10017544m.g, Carubv10003649m.g, Carubv10002899m.g, Carubv10028037m.g,
Carubv10000466m.g, Carubv10001140m.g, Carubv10007557m.g, Carubv10022467m.g, Carubv10003041m.g, Carubv10010984m.g, Carubv10016276m.g, Carubv10021126m.g, Carubv10024032m.g, Carubv10006183m.g, Carubv10015979m.g, Carubv10025444m.g, Carubv10015256m.g, Carubv10026307m.g, Carubv10015037m.g, Carubv10028649m.g, Carubv10000717m.g, Carubv10004462m.g, Carubv10003131m.g, Carubv10026779m.g, Carubv10017200m.g, Carubv10008343m.g, Carubv10007696m.g, Carubv10000741m.g, Carubv10025806m.g,
Carubv10002041m.g, Carubv10000359m.g, Carubv10012150m.g, Carubv10013350m.g, Carubv10028154m.g, Carubv10025730m.g, Carubv10003963m.g, Carubv10006810m.g, Carubv10005501m.g, Carubv10024343m.g, Carubv10006805m.g, Carubv10024747m.g, Carubv10010201m.g, Carubv10027127m.g, Carubv10003236m.g, Carubv10010279m.g, Carubv10025447m.g, Carubv10001274m.g, Carubv10016712m.g, Carubv10015042m.g, Carubv10016796m.g, Carubv10008731m.g, Carubv10019831m.g, Carubv10016767m.g, Carubv10020343m.g,
Carubv10017472m.g, Carubv10000390m.g, Carubv10001497m.g, Carubv10014471m.g, Carubv10017069m.g, Carubv10000407m.g, Carubv10004134m.g, Carubv10026817m.g, Carubv10021222m.g, Carubv10013541m.g, Carubv10007789m.g, Carubv10016342m.g, Carubv10020721m.g, Carubv10004931m.g, Carubv10011819m.g, Carubv10009334m.g, Carubv10000232m.g, Carubv10009399m.g, Carubv10000729m.g, Carubv10011151m.g

Regulon: Carubv10009313m.g targets
